Glycerophospholipid metabolism in Loktanella atrilutea

Class: Membrane lipid metabolism. Proteins placed by automatic annotation (unreviewed entries).

Member: glycerol-3-phosphate dehydrogenase [NAD(P)(+)] (EC 1.1.1.94); glycerol-3-phosphate dehydrogenase (NAD(+)) (EC 1.1.1.8). Genes: gpsA (SAMN05444339_103171, A0A1M4YLH0)
  sn-glycerol 3-phosphate + NAD(+) = dihydroxyacetone phosphate + NADH + H(+) [RHEA:11092]
  sn-glycerol 3-phosphate + NADP(+) = dihydroxyacetone phosphate + NADPH + H(+) [RHEA:11096]
